Organism: Serendipita vermifera MAFF 305830. Proteins placed by automatic annotation (unreviewed entries).

Other members. Genes: M408DRAFT_145661 (A0A0C2WRP3), M408DRAFT_328502 (A0A0C2WVD9), M408DRAFT_331966 (A0A0C3AVL8), M408DRAFT_331533 (A0A0C3B004)

Pathway: protein sumoylation (protein modification) in Serendipita vermifera MAFF 305830.
